L-methionine biosynthesis via de novo pathway in Clostridium vincentii

Class: Amino-acid biosynthesis. Proteins placed by automatic annotation (unreviewed entries).

Sub-pathway: L-homoserine from L-aspartate
Step 1 of 3: aspartate kinase (EC 2.7.2.4). Genes: lysC (CLVI_17090, A0A2T0BFC2), yclM (CLVI_10690, A0A2T0BH89)
  L-aspartate + ATP = 4-phospho-L-aspartate + ADP [RHEA:23776]
Step 2 of 3: aspartate-semialdehyde dehydrogenase (EC 1.2.1.11). Genes: asd (CLVI_21330, A0A2T0BDJ0)
  L-aspartate 4-semialdehyde + phosphate + NADP(+) = 4-phospho-L-aspartate + NADPH + H(+) [RHEA:24284]
Step 3 of 3: homoserine dehydrogenase (EC 1.1.1.3). Genes: hom_2 (CLVI_15020, A0A2T0BFT4), hom_1 (CLVI_05070, A0A2T0BJ32)
  L-homoserine + NADP(+) = L-aspartate 4-semialdehyde + NADPH + H(+) [RHEA:15761]

Sub-pathway: L-methionine from L-homocysteine (MetE route)
Step 1 of 1: 5-methyltetrahydropteroyltriglutamate--homocysteine S-methyltransferase (EC 2.1.1.14). Genes: metE_2 (CLVI_32830, A0A2T0B742)
  5-methyltetrahydropteroyltri-L-glutamate + L-homocysteine = tetrahydropteroyltri-L-glutamate + L-methionine [RHEA:21196]

Sub-pathway: L-methionine from L-homocysteine (MetH route)
Step 1 of 1: methionine synthase (EC 2.1.1.13). Genes: metH (CLVI_09350, A0A2T0BHN6)
  (6S)-5-methyl-5,6,7,8-tetrahydrofolate + L-homocysteine = (6S)-5,6,7,8-tetrahydrofolate + L-methionine [RHEA:11172]

Sub-pathway: O-acetyl-L-homoserine from L-homoserine
Step 1 of 1: homoserine O-acetyltransferase (EC 2.3.1.31). Genes: metA (CLVI_24960, A0A2T0BC49)
  L-homoserine + acetyl-CoA = O-acetyl-L-homoserine + CoA [RHEA:13701]
